Organism: Streptococcus constellatus subsp. pharyngis SK1060 = CCUG 46377. Proteins placed by automatic annotation (unreviewed entries).

Sub-pathway: S-methyl-5-thio-alpha-D-ribose 1-phosphate from S-methyl-5'-thioadenosine (hydrolase route)
Step 1 of 2: adenosylhomocysteine nucleosidase (EC 3.2.2.9). Genes: ANG5_0646 (F9P4W9)
  5'-deoxyadenosine + H2O = 5-deoxy-D-ribose + adenine [RHEA:29859]

Pathway: L-methionine biosynthesis via salvage pathway (amino-acid biosynthesis) in Streptococcus constellatus subsp. pharyngis SK1060 = CCUG 46377.
